Carbohydrates and related molecules in Methylobrevis pamukkalensis PK2
Subsystem of EMBL GEMs Methylobrevis pamukkalensis PK2, a genome-scale metabolic model of Methylobrevis pamukkalensis PK2. It holds 7 reactions and 5 genes.
The model file names no subsystems; reactions are grouped by the subsystem or pathway that their identifiers have in BiGG, VMH, KEGG or MetaCyc, so a group may be only a fragment of its pathway.

1. Arabinose reductase, EC 1.1.1.2, 1.1.1.21
   L-Arabinose + H+ + NADPH <-> NADP+ + L Arabinitol  (cytosol)
   Genes: WP_069305561.1

2. FORAMD, EC 3.5.1.49
   H2O + Formamide -> Formate + Ammonium  (cytosol)
   Genes: WP_069307253.1 or WP_069308349.1

3. Glyoxalate carboligase, EC 4.1.1.47
   2 Glyoxylate + H+ -> CO2 + 2 Hydroxy 3 oxopropanoate  (cytosol)

4. 2 hydroxy 3 oxopropionate reductase  NAD, EC 1.1.1, 1.1.1.60
   (R)-Glycerate + NAD+ <-> H+ + NADH + 2 Hydroxy 3 oxopropanoate  (cytosol)
   Genes: WP_069307891.1

5. Inositol catabolic reactions  lumped
   ATP + 2-Inosose -> ADP + Dihydroxyacetone phosphate + 2 H+ + Malonate semialdehyde  (cytosol)

6. Methyl cis aconitase
   2-Methylcitrate <-> Methylisocitrate  (cytosol)

7. Maltodextrin glucosidase  dextrin
   2 H2O + Dextrin -> 2 D-Glucose  (cytosol)
   Genes: WP_069307928.1

Genes: WP_069305561.1, WP_069307253.1, WP_069308349.1, WP_069307891.1, WP_069307928.1